Carbon fixation in photosynthetic organisms - Flavobacterium enshiense
KEGG pathway feh00710
Organism: Flavobacterium enshiense (Prokaryotes > Bacteria > Bacteroidota > Flavobacterium)
The steps and any description are KEGG's general ones. This genome's genes are matched to them by orthology.
Class: Metabolism > Energy metabolism

Reductive pentose phosphate cycle (Calvin cycle) (module M00165, partly present)
1. CO2 + D-Ribulose 1,5-bisphosphate => 3-Phospho-D-glycerate. Reaction R00024. No gene is listed for this step.
2. 3-Phospho-D-glycerate => 3-Phospho-D-glyceroyl phosphate. ATP + 3-Phospho-D-glycerate <=> ADP + 3-Phospho-D-glyceroyl phosphate (R01512, EC 2.7.2.3). Catalysed by phosphoglycerate kinase: LZF87_03120.
3. 3-Phospho-D-glyceroyl phosphate => D-Glyceraldehyde 3-phosphate. D-Glyceraldehyde 3-phosphate + Orthophosphate + NAD+ <=> 3-Phospho-D-glyceroyl phosphate + NADH + H+ (R01061, EC 1.2.1.12). Catalysed by glyceraldehyde 3-phosphate dehydrogenase (phosphorylating): LZF87_00050, gap (LZF87_06950), gap (LZF87_10085).
4. D-Glyceraldehyde 3-phosphate <=> Glycerone phosphate (R01015, EC 5.3.1.1). Catalysed by triosephosphate isomerase (TIM): tpiA (LZF87_11295).
5. D-Glyceraldehyde 3-phosphate + Glycerone phosphate => D-Fructose 1,6-bisphosphate. D-Fructose 1,6-bisphosphate <=> Glycerone phosphate + D-Glyceraldehyde 3-phosphate (R01068, EC 4.1.2.13). Catalysed by fructose-bisphosphate aldolase, class II: fbaA (LZF87_05290).
6. D-Fructose 1,6-bisphosphate => D-Fructose 6-phosphate. D-Fructose 1,6-bisphosphate + H2O <=> D-Fructose 6-phosphate + Orthophosphate (R00762, EC 3.1.3.11). Catalysed by fructose-1,6-bisphosphatase I: fbp (LZF87_02095).
7. D-Fructose 6-phosphate + D-Glyceraldehyde 3-phosphate <=> D-Erythrose 4-phosphate + D-Xylulose 5-phosphate (R01067, EC 2.2.1.1). Catalysed by transketolase: LZF87_14010, LZF87_14015.
8. D-Erythrose 4-phosphate + Glycerone phosphate => Sedoheptulose 1,7-bisphosphate. Sedoheptulose 1,7-bisphosphate <=> Glycerone phosphate + D-Erythrose 4-phosphate (R01829, EC 4.1.2.13). Catalysed by fructose-bisphosphate aldolase, class II: fbaA.
9. From the product of step 7: D-Erythrose 4-phosphate + D-Fructose 6-phosphate => Sedoheptulose 7-phosphate + D-Glyceraldehyde 3-phosphate. Sedoheptulose 7-phosphate + D-Glyceraldehyde 3-phosphate <=> D-Erythrose 4-phosphate + D-Fructose 6-phosphate (R08575, EC 2.2.1.2). Catalysed by transaldolase: fsa (LZF87_10970).
10. From the product of step 8: Sedoheptulose 1,7-bisphosphate => Sedoheptulose 7-phosphate. Reaction R01845. No gene is listed for this step.
11. Sedoheptulose 7-phosphate + D-Glyceraldehyde 3-phosphate <=> D-Ribose 5-phosphate + D-Xylulose 5-phosphate (R01641, EC 2.2.1.1). Catalysed by transketolase: LZF87_14010, LZF87_14015.
12. D-Ribose 5-phosphate <=> D-Ribulose 5-phosphate (R01056, EC 5.3.1.6). Catalysed by ribose 5-phosphate isomerase B: rpiB (LZF87_03240).
13. From the product of step 11: D-Xylulose 5-phosphate => D-Ribulose 5-phosphate. D-Ribulose 5-phosphate <=> D-Xylulose 5-phosphate (R01529, EC 5.1.3.1). Catalysed by ribulose-phosphate 3-epimerase: rpe (LZF87_00900).
14. D-Ribulose 5-phosphate => D-Ribulose 1,5-bisphosphate. Reaction R01523. No gene is listed for this step.

Further reactions
  Oxaloacetate => (S)-Malate. (S)-Malate + NAD+ <=> Oxaloacetate + NADH + H+ (R00342, EC 1.1.1.37). Catalysed by malate dehydrogenase: mdh (LZF87_07995).
  Oxaloacetate => Phosphoenolpyruvate. ATP + Oxaloacetate <=> ADP + Phosphoenolpyruvate + CO2 (R00341, EC 4.1.1.49). Catalysed by phosphoenolpyruvate carboxykinase (ATP): pckA (LZF87_04760).
  (S)-Malate <=> Pyruvate + CO2. (S)-Malate + NADP+ <=> Pyruvate + CO2 + NADPH + H+ (R00216, EC 1.1.1.40). Catalysed by malate dehydrogenase (oxaloacetate-decarboxylating)(NADP+): LZF87_01585, LZF87_07105.
